Pathway: Inositol phosphate metabolism - Musa acuminata (dessert banana)
KEGG pathway mus00562
Organism: Musa acuminata (dessert banana) (Eukaryotes > Plants > Monocots > Banana family)
Derived from the reference map by orthology, which does not show that the pathway is active here.
Class: Metabolism > Carbohydrate metabolism

[Inositol phosphate metabolism, Ins(1,3,4)P3 => phytate (module M00132, complete in this genome)]
(1) 1D-myo-Inositol 1,3,4-trisphosphate => 1D-myo-Inositol 1,3,4,6-tetrakisphosphate. ATP + 1D-myo-Inositol 1,3,4-trisphosphate <=> ADP + 1D-myo-Inositol 1,3,4,6-tetrakisphosphate (R03429, EC 2.7.1.159). Catalysed by inositol-1,3,4-trisphosphate 5/6-kinase / inositol-tetrakisphosphate 1-kinase: 103975747, 103990430, 103978347, 103981823, 103978756; inositol-1,3,4-trisphosphate 5/6-kinase: 103971861.
(2) 1D-myo-Inositol 1,3,4,6-tetrakisphosphate => 1D-myo-Inositol 1,3,4,5,6-pentakisphosphate. ATP + 1D-myo-Inositol 1,3,4,6-tetrakisphosphate <=> ADP + 1D-myo-Inositol 1,3,4,5,6-pentakisphosphate (R03478, EC 2.7.1.140). Catalysed by inositol-polyphosphate multikinase: 103971160.
(3) 1D-myo-Inositol 1,3,4,5,6-pentakisphosphate => Phytic acid. Phytic acid + ADP <=> 1D-myo-Inositol 1,3,4,5,6-pentakisphosphate + ATP (R05202, EC 2.7.1.158). Catalysed by inositol-pentakisphosphate 2-kinase: 103976449, 103976631.

[Inositol phosphate metabolism, PI=> PIP2 => Ins(1,4,5)P3 => Ins(1,3,4,5)P4 (module M00130, partly present)]
(1) 1-Phosphatidyl-D-myo-inositol => 1-Phosphatidyl-1D-myo-inositol 4-phosphate. ATP + 1-Phosphatidyl-D-myo-inositol <=> ADP + 1-Phosphatidyl-1D-myo-inositol 4-phosphate (R03361, EC 2.7.1.67). Catalysed by phosphatidylinositol 4-kinase A: 103990760; phosphatidylinositol 4-kinase B: 103994723.
(2) 1-Phosphatidyl-1D-myo-inositol 4-phosphate => 1-Phosphatidyl-D-myo-inositol 4,5-bisphosphate. ATP + 1-Phosphatidyl-1D-myo-inositol 4-phosphate <=> ADP + 1-Phosphatidyl-D-myo-inositol 4,5-bisphosphate (R03469, EC 2.7.1.68). Catalysed by 1-phosphatidylinositol-4-phosphate 5-kinase: 103975467, 103975530, 103976680, 103983457, 103971582, 103978620, 103968698, 103979222, 103987103, 103977171, 103990648, 103971932, 103976158, 103985180, 103987418, 103999690, 103972981, 103989511, 108952598.
(3) 1-Phosphatidyl-D-myo-inositol 4,5-bisphosphate => D-myo-Inositol 1,4,5-trisphosphate. 1-Phosphatidyl-D-myo-inositol 4,5-bisphosphate + H2O <=> D-myo-Inositol 1,4,5-trisphosphate + 1,2-Diacyl-sn-glycerol (R03435, EC 3.1.4.11). Catalysed by phosphatidylinositol phospholipase C, delta: 103974417, 103984258, 103986180, 103969012, 103969014, 103972891.
(4) D-myo-Inositol 1,4,5-trisphosphate => 1D-myo-Inositol 1,3,4,5-tetrakisphosphate. Reaction R03433. No gene is listed for this step.

[Further reactions]
  1D-myo-Inositol 1,3,4,5-tetrakisphosphate => 1D-myo-Inositol 1,3,4-trisphosphate. 1D-myo-Inositol 1,3,4,5-tetrakisphosphate + H2O <=> 1D-myo-Inositol 1,3,4-trisphosphate + Orthophosphate (R03430, EC 3.1.3.56). Catalysed by type I inositol polyphosphate 5-phosphatase IP5P1/2: 103998979.
  1D-myo-Inositol 1,3,4-trisphosphate => D-myo-Inositol 3,4-bisphosphate. 1D-myo-Inositol 1,3,4-trisphosphate + H2O <=> D-myo-Inositol 3,4-bisphosphate + Orthophosphate (R03427, EC 3.1.3.57). Catalysed by 3'(2'), 5'-bisphosphate nucleotidase / inositol polyphosphate 1-phosphatase: 103976059.
  1D-myo-Inositol 3-phosphate => myo-Inositol. 1D-myo-Inositol 3-phosphate + H2O <=> myo-Inositol + Orthophosphate (R01187, EC 3.1.3.25). Catalysed by myo-inositol-1(or 4)-monophosphatase: 103972426; inositol-phosphate phosphatase / L-galactose 1-phosphate phosphatase: 103986548; inositol-phosphate phosphatase / L-galactose 1-phosphate phosphatase / histidinol-phosphatase: 103994951.
  1-Phosphatidyl-D-myo-inositol => Inositol 1-phosphate. 1-Phosphatidyl-D-myo-inositol + H2O <=> Inositol 1-phosphate + 1,2-Diacyl-sn-glycerol (R03332, EC 3.1.4.11, 3.1.4.3). Catalysed by phospholipase C: 103993414, 103995036, 104000685, 103999601, 103971098, 103975225, 103994584; phosphatidylinositol phospholipase C, delta: 103974417, 103984258, 103986180, 103969012, 103969014, 103972891.
  Inositol 1-phosphate => myo-Inositol. Inositol 1-phosphate + H2O <=> myo-Inositol + Orthophosphate (R01185, EC 3.1.3.25). Catalysed by myo-inositol-1(or 4)-monophosphatase: 103972426; inositol-phosphate phosphatase / L-galactose 1-phosphate phosphatase: 103986548; inositol-phosphate phosphatase / L-galactose 1-phosphate phosphatase / histidinol-phosphatase: 103994951.
  3-Oxopropanoate => Acetyl-CoA. 3-Oxopropanoate + CoA + NAD+ <=> Acetyl-CoA + CO2 + NADH + H+ (R00705, EC 1.2.1.18, 1.2.1.27). Catalysed by malonate-semialdehyde dehydrogenase (acetylating) / methylmalonate-semialdehyde dehydrogenase: 103982998.
  3-Oxopropanoate => Acetyl-CoA. 3-Oxopropanoate + CoA + NADP+ <=> Acetyl-CoA + CO2 + NADPH + H+ (R00706, EC 1.2.1.18). Catalysed by malonate-semialdehyde dehydrogenase (acetylating) / methylmalonate-semialdehyde dehydrogenase: 103982998.
  Glycerone phosphate => D-Glyceraldehyde 3-phosphate. D-Glyceraldehyde 3-phosphate <=> Glycerone phosphate (R01015, EC 5.3.1.1). Catalysed by triosephosphate isomerase (TIM): 103996843, 103972304, 103986138, 103998826, 103978717.
  myo-Inositol => D-Glucuronate. myo-Inositol + Oxygen <=> D-Glucuronate + H2O (R01184, EC 1.13.99.1). Catalysed by inositol oxygenase: 103991253, 103969394, 103980922, 103986625.
  myo-Inositol => 1-Phosphatidyl-D-myo-inositol. CDP-diacylglycerol + myo-Inositol <=> CMP + 1-Phosphatidyl-D-myo-inositol (R01802, EC 2.7.8.11). Catalysed by CDP-diacylglycerol--inositol 3-phosphatidyltransferase: 104000419.
  1-Phosphatidyl-D-myo-inositol => 1-Phosphatidyl-1D-myo-inositol 3-phosphate. ATP + 1-Phosphatidyl-D-myo-inositol <=> ADP + 1-Phosphatidyl-1D-myo-inositol 3-phosphate (R03362, EC 2.7.1.137). Catalysed by phosphatidylinositol 3-kinase: 103991980.
  1-Phosphatidyl-1D-myo-inositol 3-phosphate => 1-Phosphatidyl-D-myo-inositol. 1-Phosphatidyl-1D-myo-inositol 3-phosphate + H2O <=> 1-Phosphatidyl-D-myo-inositol + Orthophosphate (R03363, EC 3.1.3.67). Catalysed by phosphatidylinositol-3,4,5-trisphosphate 3-phosphatase and dual-specificity protein phosphatase PTEN: 103969529, 103992479, 103984205.
  Phosphatidylinositol-3,4,5-trisphosphate => 1-Phosphatidyl-D-myo-inositol 4,5-bisphosphate. Phosphatidylinositol-3,4,5-trisphosphate + H2O <=> 1-Phosphatidyl-D-myo-inositol 4,5-bisphosphate + Orthophosphate (R04513, EC 3.1.3.67). Catalysed by phosphatidylinositol-3,4,5-trisphosphate 3-phosphatase and dual-specificity protein phosphatase PTEN: 103969529, 103992479, 103984205.
  1-Phosphatidyl-1D-myo-inositol 3-phosphate => 1-Phosphatidyl-1D-myo-inositol 3,5-bisphosphate. ATP + 1-Phosphatidyl-1D-myo-inositol 3-phosphate <=> ADP + 1-Phosphatidyl-1D-myo-inositol 3,5-bisphosphate (R05802, EC 2.7.1.150). Catalysed by 1-phosphatidylinositol-3-phosphate 5-kinase: 103983699, 103995692, 103977429, 103992188, 103969594, 103987499, 103997914.
  1-Phosphatidyl-1D-myo-inositol 3,5-bisphosphate => 1-Phosphatidyl-1D-myo-inositol 5-phosphate. 1-Phosphatidyl-1D-myo-inositol 3,5-bisphosphate + H2O <=> 1-Phosphatidyl-1D-myo-inositol 5-phosphate + Orthophosphate (R10928, EC 3.1.3.95). Catalysed by myotubularin-related protein 1/2: 103996633.
  1-Phosphatidyl-1D-myo-inositol 3,5-bisphosphate => 1-Phosphatidyl-1D-myo-inositol 3-phosphate. 1-Phosphatidyl-1D-myo-inositol 3,5-bisphosphate + H2O <=> 1-Phosphatidyl-1D-myo-inositol 3-phosphate + Orthophosphate (R12124, EC 3.1.3.-). Catalysed by phosphatidylinositol 3,5-bisphosphate 5-phosphatase: 103968501, 103997916, 103977813, 103974335, 103977434, 103998286, 103977163.
  1-Phosphatidyl-1D-myo-inositol 4-phosphate => 1-Phosphatidyl-D-myo-inositol. 1-Phosphatidyl-1D-myo-inositol 4-phosphate + H2O <=> 1-Phosphatidyl-D-myo-inositol + Orthophosphate (R11680, EC 3.1.3.-). Catalysed by phosphatidylinositol 4-phosphatase: 103987916, 103972126, 103985775, 104000951.
  myo-Inositol => 1D-myo-Inositol 3-phosphate. ATP + myo-Inositol <=> ADP + 1D-myo-Inositol 3-phosphate (R07279, EC 2.7.1.64). Catalysed by 1D-myo-inositol 3-kinase: 103980860, 103981456.
  D-myo-Inositol 1,4,5-trisphosphate => 1D-myo-Inositol 1,4-bisphosphate. D-myo-Inositol 1,4,5-trisphosphate + H2O <=> 1D-myo-Inositol 1,4-bisphosphate + Orthophosphate (R03394, EC 3.1.3.56). Catalysed by type I inositol polyphosphate 5-phosphatase IP5P1/2: 103998979.
  1D-myo-Inositol 1,4-bisphosphate => myo-Inositol 4-phosphate. 1D-myo-Inositol 1,4-bisphosphate + H2O <=> myo-Inositol 4-phosphate + Orthophosphate (R03393, EC 3.1.3.57). Catalysed by 3'(2'), 5'-bisphosphate nucleotidase / inositol polyphosphate 1-phosphatase: 103976059.
  myo-Inositol 4-phosphate => myo-Inositol. myo-Inositol 4-phosphate + H2O <=> myo-Inositol + Orthophosphate (R01186, EC 3.1.3.25). Catalysed by myo-inositol-1(or 4)-monophosphatase: 103972426; inositol-phosphate phosphatase / L-galactose 1-phosphate phosphatase: 103986548; inositol-phosphate phosphatase / L-galactose 1-phosphate phosphatase / histidinol-phosphatase: 103994951.
  D-myo-Inositol 1,4,5-trisphosphate => 1D-myo-Inositol 1,4,5,6-tetrakisphosphate. ATP + D-myo-Inositol 1,4,5-trisphosphate <=> ADP + 1D-myo-Inositol 1,4,5,6-tetrakisphosphate (R05800, EC 2.7.1.151). Catalysed by inositol-polyphosphate multikinase: 103971160.
  1D-myo-Inositol 1,4,5,6-tetrakisphosphate => 1D-myo-Inositol 1,3,4,5,6-pentakisphosphate. ATP + 1D-myo-Inositol 1,4,5,6-tetrakisphosphate <=> ADP + 1D-myo-Inositol 1,3,4,5,6-pentakisphosphate (R05801, EC 2.7.1.151). Catalysed by inositol-polyphosphate multikinase: 103971160.
  1D-myo-Inositol 1,3,4,5-tetrakisphosphate => D-myo-Inositol 1,4,5-trisphosphate. 1D-myo-Inositol 1,3,4,5-tetrakisphosphate + H2O <=> D-myo-Inositol 1,4,5-trisphosphate + Orthophosphate (R03434, EC 3.1.3.62). Catalysed by multiple inositol-polyphosphate phosphatase / 2,3-bisphosphoglycerate 3-phosphatase: 103984406.
  1D-myo-Inositol 1,3,4-trisphosphate => 1D-myo-Inositol 1,3,4,5-tetrakisphosphate. ATP + 1D-myo-Inositol 1,3,4-trisphosphate <=> ADP + 1D-myo-Inositol 1,3,4,5-tetrakisphosphate (R03428, EC 2.7.1.159). Catalysed by inositol-1,3,4-trisphosphate 5/6-kinase / inositol-tetrakisphosphate 1-kinase: 103975747, 103990430, 103978347, 103981823, 103978756; inositol-1,3,4-trisphosphate 5/6-kinase: 103971861.
  1D-myo-Inositol 3,4,5,6-tetrakisphosphate <=> 1D-myo-Inositol 1,3,4,5,6-pentakisphosphate. ATP + 1D-myo-Inositol 3,4,5,6-tetrakisphosphate <=> ADP + 1D-myo-Inositol 1,3,4,5,6-pentakisphosphate (R03479, EC 2.7.1.134). Catalysed by inositol-1,3,4-trisphosphate 5/6-kinase / inositol-tetrakisphosphate 1-kinase: 103975747, 103990430, 103978347, 103981823, 103978756.
  D-Glucose 6-phosphate <=> 1D-myo-Inositol 3-phosphate (R07324, EC 5.5.1.4). Catalysed by myo-inositol-1-phosphate synthase: 103973969, 103974254, 103991485.

[Modules complete in this genome]
  Inositol phosphate metabolism, Ins(1,3,4)P3 => phytate (M00132)
  UDP-GlcA biosynthesis, myo-inositol => GlcA => UDP-GlcA (M00994)
